L-isoleucine biosynthesis in Hydrogenispora ethanolica

Class: Amino-acid biosynthesis. Proteins placed by automatic annotation (unreviewed entries).

Sub-pathway: 2-oxobutanoate from pyruvate
Step 1 of 3: (R)-citramalate synthase (EC 2.3.3.21). Genes: EDC14_102045 (A0A4R1RDQ3)
  pyruvate + acetyl-CoA + H2O = (3R)-citramalate + CoA + H(+) [RHEA:19045]

Sub-pathway: L-isoleucine from 2-oxobutanoate
Step 1 of 4: acetolactate synthase (EC 2.2.1.6). Genes: EDC14_10466 (A0A4R1QU29), EDC14_10467 (A0A4R1QV54), EDC14_1002136 (A0A4V2QGM2)
  2 pyruvate + H(+) = (2S)-2-acetolactate + CO2 [RHEA:25249]
Step 2 of 4: ketol-acid reductoisomerase (NADP(+)) (EC 1.1.1.86); ketol-acid reductoisomerase [NAD(P)(+)] (EC 1.1.1.383). Genes: ilvC (EDC14_10225, A0A4R1RAZ9)
  (2R)-2,3-dihydroxy-3-methylbutanoate + NADP(+) = (2S)-2-acetolactate + NADPH + H(+) [RHEA:22068]
  (2R,3R)-2,3-dihydroxy-3-methylpentanoate + NADP(+) = (S)-2-ethyl-2-hydroxy-3-oxobutanoate + NADPH + H(+) [RHEA:13493]
Step 3 of 4: dihydroxy-acid dehydratase (EC 4.2.1.9). Genes: ilvD (EDC14_10468, A0A4R1QU68)
  (2R,3R)-2,3-dihydroxy-3-methylpentanoate = (S)-3-methyl-2-oxopentanoate + H2O [RHEA:27694]
  (2R)-2,3-dihydroxy-3-methylbutanoate = 3-methyl-2-oxobutanoate + H2O [RHEA:24809]
Step 4 of 4: branched-chain-amino-acid transaminase (EC 2.6.1.42). Genes: EDC14_100479 (A0A4R1S4F3)
  L-isoleucine + 2-oxoglutarate = (S)-3-methyl-2-oxopentanoate + L-glutamate [RHEA:24801]
  L-valine + 2-oxoglutarate = 3-methyl-2-oxobutanoate + L-glutamate [RHEA:24813]
  L-leucine + 2-oxoglutarate = 4-methyl-2-oxopentanoate + L-glutamate [RHEA:18321]
